Other Amino Acid Metabolism in Henriciella litoralis DSM 22014
Subsystem of EMBL GEMs Henriciella litoralis DSM 22014, a genome-scale metabolic model of Henriciella litoralis DSM 22014. It holds 3 reactions and 2 genes.
The model file names no subsystems; reactions are grouped by the subsystem or pathway that their identifiers have in BiGG, VMH, KEGG or MetaCyc, so a group may be only a fragment of its pathway.

reaction | equation | compartment | EC | gene rule | PMID
CHOLD: Choline dehydrogenase | Choline + NAD+ => Betaine aldehyde + H+ + NADH | cytosol | 1.1.1.1 | WP_084419111.1 | -
DALAOX: D amino acid oxidase | D-Alanine + H2O + O2 => Hydrogen peroxide + Ammonium + Pyruvate | cytosol | 1.4.3.3 | WP_084420114.1 | -
GTMLT: G glutamyltransferase | L-Alanine + Reduced glutathione => Cys-Gly + 5 L Glutamyl L alanine | cytosol | 2.3.2.2 | - | -

Genes: WP_084419111.1, WP_084420114.1